LPS lipid A biosynthesis in Rhodoferax koreensis

Class: Bacterial outer membrane biogenesis. Proteins placed by automatic annotation (unreviewed entries).

Member: UDP-N-acetylglucosamine diphosphorylase (EC 2.7.7.23); glucosamine-1-phosphate N-acetyltransferase (EC 2.3.1.157). Genes: glmU (RD110_20420, A0A1P8JZV9)
  N-acetyl-alpha-D-glucosamine 1-phosphate + UTP + H(+) = UDP-N-acetyl-alpha-D-glucosamine + diphosphate [RHEA:13509]
  alpha-D-glucosamine 1-phosphate + acetyl-CoA = N-acetyl-alpha-D-glucosamine 1-phosphate + CoA + H(+) [RHEA:13725]
Member: UDP-3-O-(3-hydroxymyristoyl)glucosamine N-acyltransferase (EC 2.3.1.191). Genes: lpxD (RD110_19760, A0A1P8JZJ2)
  a UDP-3-O-[(3R)-3-hydroxyacyl]-alpha-D-glucosamine + a (3R)-hydroxyacyl-[ACP] = a UDP-2-N,3-O-bis[(3R)-3-hydroxyacyl]-alpha-D-glucosamine + holo-[ACP] + H(+) [RHEA:53836]
Member: lipid-A-disaccharide synthase (EC 2.4.1.182). Genes: lpxB (RD110_19745, A0A1P8K475)
  a lipid X + a UDP-2-N,3-O-bis[(3R)-3-hydroxyacyl]-alpha-D-glucosamine = a lipid A disaccharide + UDP + H(+) [RHEA:67828]
